Cell cycle organisation > DNA replication > maturation > ribonuclease H2 complex > subunit B
Sorghum bicolor, MapMan bin assignment (PLAZA 5.0)

Identifier: 13.2.4.1.2
Parent bin: Cell cycle organisation > DNA replication > maturation > ribonuclease H2 complex

Genes assigned to this bin (1):
- LOC8058711 (ribonuclease H2 subunit B)
